Tetrahydrofolate biosynthesis in Corynebacterium efficiens YS-314

Class: Cofactor biosynthesis. Proteins placed by automatic annotation (unreviewed entries).

Sub-pathway: 2-amino-4-hydroxy-6-hydroxymethyl-7,8-dihydropteridine diphosphate from 7,8-dihydroneopterin triphosphate
Step 3 of 4: dihydroneopterin aldolase (EC 4.1.2.25); 7,8-dihydroneopterin oxygenase (EC 1.13.11.81). Genes: Q8FMG5
  7,8-dihydroneopterin = 6-hydroxymethyl-7,8-dihydropterin + glycolaldehyde [RHEA:10540]
  7,8-dihydroneopterin + O2 = 7,8-dihydroxanthopterin + glycolaldehyde + formate + H(+) [RHEA:45332]
Step 4 of 4: 2-amino-4-hydroxy-6-hydroxymethyldihydropteridine diphosphokinase (EC 2.7.6.3). Genes: Q8FMG6
  6-hydroxymethyl-7,8-dihydropterin + ATP = (7,8-dihydropterin-6-yl)methyl diphosphate + AMP + H(+) [RHEA:11412]

Sub-pathway: 7,8-dihydrofolate from 2-amino-4-hydroxy-6-hydroxymethyl-7,8-dihydropteridine diphosphate and 4-aminobenzoate
Step 1 of 2: dihydropteroate synthase (EC 2.5.1.15). Genes: Q8FMG4
  (7,8-dihydropterin-6-yl)methyl diphosphate + 4-aminobenzoate = 7,8-dihydropteroate + diphosphate [RHEA:19949]

Not placed at a step:
Other members. Genes: Q8FQF1, Q8FR48
